Transport in Erythrobacter marinus KCTC 23554
Subsystem of EMBL GEMs Erythrobacter marinus KCTC 23554, a genome-scale metabolic model of Erythrobacter marinus KCTC 23554. It holds 44 reactions and 21 genes.
The model file names no subsystems; reactions are grouped by the subsystem or pathway that their identifiers have in BiGG, VMH, KEGG or MetaCyc, so a group may be only a fragment of its pathway.

1. Acetoin transport via ABC system
   ATP [cytosol] + H2O [cytosol] + R Acetoin [extracellular space] -> ADP [cytosol] + H+ [cytosol] + Phosphate [cytosol] + R Acetoin [cytosol]

2. Cadminum transport out via antiport
   Cadmium [cytosol] + H+ [extracellular space] + Potassium [extracellular space] -> H+ [cytosol] + Potassium [cytosol] + Cadmium [extracellular space]
   Genes: WP_047092150.1

3. Choline sulfate transport in via ABC system
   ATP [cytosol] + H2O [cytosol] + Choline sulfate [extracellular space] -> ADP [cytosol] + H+ [cytosol] + Phosphate [cytosol] + Choline sulfate [cytosol]

4. Citrate transport in via Ni complex
   Citrate [extracellular space] + H+ [extracellular space] + Nickel [extracellular space] -> Citrate [cytosol] + H+ [cytosol] + Nickel [cytosol]

5. Cytidine transport in via proton symport
   Cytidine [extracellular space] + H+ [extracellular space] -> Cytidine [cytosol] + H+ [cytosol]
   Genes: WP_047094371.1

6. Diacetyl transport out via proton antiport
   H+ [extracellular space] + Diacetyl [cytosol] -> H+ [cytosol] + Diacetyl [extracellular space]

7. D-alanine transport via proton symport
   D-Alanine [extracellular space] + H+ [extracellular space] <-> D-Alanine [cytosol] + H+ [cytosol]
   Genes: WP_047092868.1

8. D-serine transport via proton symport
   H+ [extracellular space] + D-Serine [extracellular space] <-> H+ [cytosol] + D-Serine [cytosol]
   Genes: WP_047092868.1

9. Iron (II) transport via ABC system
   ATP [cytosol] + H2O [cytosol] + Fe2+ [extracellular space] -> ADP [cytosol] + Fe2+ [cytosol] + H+ [cytosol] + Phosphate [cytosol]
   Genes: WP_047092065.1 or WP_047093666.1

10. Folate transport via proton simport
   H+ [extracellular space] + Folate [extracellular space] <-> H+ [cytosol] + Folate [cytosol]

11. D-fructose transport via PEP:Pyr PTS
   Phosphoenolpyruvate [cytosol] + D-Fructose [extracellular space] -> D-Fructose 1-phosphate [cytosol] + Pyruvate [cytosol]
   Genes: WP_047093148.1

12. D-fructose transport in via proton symport (periplasm)
   D-Fructose [periplasm] + H+ [periplasm] -> D-Fructose [cytosol] + H+ [cytosol]
   Genes: WP_047094307.1

13. Fumarate reversible transport via symport
   Fumarate [extracellular space] + H+ [extracellular space] <-> Fumarate [cytosol] + H+ [cytosol]
   Genes: WP_047092330.1

14. D-galacturonate transport via proton symport, reversible
   D-Galacturonate [extracellular space] + H+ [extracellular space] <-> D-Galacturonate [cytosol] + H+ [cytosol]
   Genes: WP_047094379.1

15. D-glucuronate transport via proton symport, reversible
   D-Glucuronate [extracellular space] + H+ [extracellular space] <-> D-Glucuronate [cytosol] + H+ [cytosol]
   Genes: WP_047094379.1

16. Glucan transport via ATP transporter
   ATP [cytosol] + H2O [cytosol] + Beta-1,3/1,4-glucan (Barley, n=6, Glc beta1->3,4 Glc) [extracellular space] -> ADP [cytosol] + H+ [cytosol] + Phosphate [cytosol] + Beta-1,3/1,4-glucan (Barley, n=6, Glc beta1->3,4 Glc) [cytosol]

17. Glucan transport via ATP transporter
   ATP [cytosol] + H2O [cytosol] + Beta-1,3/1,4-glucan (Barley, n=4, Glc beta1->3,4 Glc) [extracellular space] -> ADP [cytosol] + H+ [cytosol] + Phosphate [cytosol] + Beta-1,3/1,4-glucan (Barley, n=4, Glc beta1->3,4 Glc) [cytosol]

18. L glutamate transport via proton symport  reversible
   L-Glutamate [extracellular space] + H+ [extracellular space] <-> L-Glutamate [cytosol] + H+ [cytosol]
   Genes: WP_047092330.1

19. Na+/glutamate symport
   L-Glutamate [extracellular space] + Sodium [extracellular space] -> L-Glutamate [cytosol] + Sodium [cytosol]
   Genes: WP_047092330.1

20. Glycine betaine transport via proton symport, reversible
   Glycine betaine [extracellular space] + H+ [extracellular space] <-> Glycine betaine [cytosol] + H+ [cytosol]
   Genes: WP_047092232.1

21. Hexadecanoate transport via proton symport
   H+ [periplasm] + Hexadecanoate (n-C16:0) [periplasm] -> H+ [cytosol] + Hexadecanoate (n-C16:0) [cytosol]
   Genes: WP_047094524.1

22. Laminoribiose transport via ABC-transporter
   ATP [cytosol] + H2O [cytosol] + Laminaribiose [extracellular space] -> ADP [cytosol] + H+ [cytosol] + Phosphate [cytosol] + Laminaribiose [cytosol]

23. L lysine transport out via proton antiport reversible
   L-Lysine [cytosol] + H+ [extracellular space] -> H+ [cytosol] + L-Lysine [extracellular space]
   Genes: WP_052768983.1

24. L malate reversible transport via proton symport
   H+ [extracellular space] + L-Malate [extracellular space] <-> H+ [cytosol] + L-Malate [cytosol]
   Genes: WP_047092330.1

25. Magnesium transport in/out via permease (no H+)
   Magnesium [extracellular space] -> Magnesium [cytosol]
   Genes: WP_047092287.1 or WP_047093301.1

26. Manganese transport in via proton symport
   H+ [extracellular space] + Mn2+ [extracellular space] -> H+ [cytosol] + Mn2+ [cytosol]

27. Sodium proton antiporter (H:NA is 2)
   Sodium [cytosol] + 2 H+ [extracellular space] -> 2 H+ [cytosol] + Sodium [extracellular space]
   Genes: WP_047092408.1

28. Ammonia ireversible transport (periplasm)
   H+ [periplasm] + Ammonium [periplasm] -> H+ [cytosol] + Ammonium [cytosol]
   Genes: WP_047093169.1

29. O-antigen unit (O5) translocase
   H+ [periplasm] + Undecaprenyl diphosphate galactose-rhamnose-mannose-abequose-acetyl [cytosol] -> H+ [cytosol] + Undecaprenyl diphosphate galactose-rhamnose-mannose-abequose-acetyl [periplasm]

30. O-antigen unit (O5) translocase
   Undecaprenyl diphosphate galactose-rhamnose-mannose-abequose-acetyl [periplasm] -> Undecaprenyl diphosphate galactose-rhamnose-mannose-abequose-acetyl [extracellular space]

31. Phosphate transport via ABC system, EC 3.6.3.27
   ATP [cytosol] + H2O [cytosol] + Phosphate [extracellular space] -> ADP [cytosol] + H+ [cytosol] + 2 Phosphate [cytosol]
   Genes: WP_082126415.1

32. Sulfate transport in via proton symport
   H+ [extracellular space] + Sulfate [extracellular space] -> H+ [cytosol] + Sulfate [cytosol]
   Genes: WP_047092916.1 or WP_047093539.1 or WP_047094426.1

33. Spermidine transport via ABC system, EC 3.6.3.31
   ATP [cytosol] + H2O [cytosol] + Spermidine [extracellular space] -> ADP [cytosol] + H+ [cytosol] + Phosphate [cytosol] + Spermidine [cytosol]

34. Sulfur diffusion
   Sulfur [extracellular space] <-> Sulfur [cytosol]
   Genes: none (spontaneous)

35. Thymidine transport in via proton symport
   H+ [extracellular space] + Thymidine [extracellular space] -> H+ [cytosol] + Thymidine [cytosol]
   Genes: WP_047094371.1

36. Urate permease
   H+ [extracellular space] + Urate [extracellular space] <-> H+ [cytosol] + Urate [cytosol]

37. Xylotriose ABC transport
   ATP [cytosol] + H2O [cytosol] + Xylotriose [extracellular space] -> ADP [cytosol] + H+ [cytosol] + Phosphate [cytosol] + Xylotriose [cytosol]

38. Oligo-xylan ABC transport
   ATP [cytosol] + H2O [cytosol] + Xylan (4 backbone units, 1 glcur side chain) [extracellular space] -> ADP [cytosol] + H+ [cytosol] + Phosphate [cytosol] + Xylan (4 backbone units, 1 glcur side chain) [cytosol]

39. Xylobiose ABC transport
   ATP [cytosol] + H2O [cytosol] + Xylobiose [extracellular space] -> ADP [cytosol] + H+ [cytosol] + Phosphate [cytosol] + Xylobiose [cytosol]

40. Zinc transport out via antiport
   Zinc [cytosol] + H+ [extracellular space] + Potassium [extracellular space] -> H+ [cytosol] + Potassium [cytosol] + Zinc [extracellular space]
   Genes: WP_047092150.1

41. Citrate transport in via Co complex
   Citrate [extracellular space] + Co2+ [extracellular space] + H+ [extracellular space] -> Citrate [cytosol] + Co2+ [cytosol] + H+ [cytosol]

42. Cobalt (Co+2) transport via diffusion (extracellular to cytoplasm)
   Co2+ [cytosol] <-> Co2+ [extracellular space]

43. Copper transport via ABC system, EC 3.6.3.4
   ATP [cytosol] + H2O [cytosol] + Cu2+ [extracellular space] -> ADP [cytosol] + Cu2+ [cytosol] + H+ [cytosol] + Phosphate [cytosol]
   Genes: WP_047092941.1

44. Copper export via ATPase, EC 3.6.3.4
   ATP [cytosol] + Cu2+ [cytosol] + H2O [cytosol] -> ADP [cytosol] + H+ [cytosol] + Phosphate [cytosol] + Cu2+ [extracellular space]
   Genes: WP_047092941.1

Genes: WP_047092150.1, WP_047092941.1, WP_047094371.1, WP_047092868.1, WP_047092065.1, WP_047093666.1, WP_047093148.1, WP_047094307.1, WP_047092330.1, WP_047094379.1, WP_047092232.1, WP_047094524.1, WP_052768983.1, WP_047092287.1, WP_047093301.1, WP_047092408.1, WP_047093169.1, WP_082126415.1, WP_047092916.1, WP_047093539.1, WP_047094426.1